Glycolysis / Gluconeogenesis - Pantoea sp. At-9b
KEGG pathway pao00010
Organism: Pantoea sp. At-9b (Prokaryotes > Bacteria > Enterobacteria > Pantoea)
Genes are placed on KEGG's reference pathway by orthology. The organism may not use every step.
Class: Metabolism > Carbohydrate metabolism

Glycolysis is the process of converting glucose into pyruvate and generating small amounts of ATP (energy) and NADH (reducing power). It is a central pathway that produces important precursor metabolites: six-carbon compounds of glucose-6P and fructose-6P and three-carbon compounds of glycerone-P, glyceraldehyde-3P, glycerate-3P, phosphoenolpyruvate, and pyruvate. Acetyl-CoA, another important precursor metabolite, is produced by oxidative decarboxylation of pyruvate. When the enzyme genes of this pathway are examined in completely sequenced genomes, the reaction steps of three-carbon compounds from glycerone-P to pyruvate form a conserved core module, which is found in almost all organisms and which sometimes contains operon structures in bacterial genomes. Gluconeogenesis is a synthesis pathway of glucose from noncarbohydrate precursors. It is essentially a reversal of glycolysis with minor variations of alternative paths.

Glycolysis (Embden-Meyerhof pathway), glucose => pyruvate (module M00001, complete in this genome):
1. alpha-D-Glucose => alpha-D-Glucose 6-phosphate. ATP + alpha-D-Glucose <=> ADP + alpha-D-Glucose 6-phosphate (R01786, EC 2.7.1.2). Catalysed by glucokinase: Pat9b_2817.
2. alpha-D-Glucose 6-phosphate <=> D-Fructose 6-phosphate (R13199, EC 5.3.1.9). Catalysed by glucose-6-phosphate isomerase: Pat9b_0237.
3. D-Fructose 6-phosphate => D-Fructose 1,6-bisphosphate. ATP + D-Fructose 6-phosphate <=> ADP + D-Fructose 1,6-bisphosphate (R00756, EC 2.7.1.11). Catalysed by 6-phosphofructokinase 1: Pat9b_1795, Pat9b_3878.
4. D-Fructose 1,6-bisphosphate <=> Glycerone phosphate + D-Glyceraldehyde 3-phosphate (R01068, EC 4.1.2.13). Catalysed by fructose-bisphosphate aldolase, class II: Pat9b_1034, Pat9b_1798, Pat9b_2450, Pat9b_3201, Pat9b_3373, Pat9b_3374; fructose-bisphosphate aldolase, class I: Pat9b_2618.
5. Glycerone phosphate <=> D-Glyceraldehyde 3-phosphate. D-Glyceraldehyde 3-phosphate <=> Glycerone phosphate (R01015, EC 5.3.1.1). Catalysed by triosephosphate isomerase (TIM): Pat9b_3875.
6. D-Glyceraldehyde 3-phosphate <=> 3-Phospho-D-glyceroyl phosphate. D-Glyceraldehyde 3-phosphate + Orthophosphate + NAD+ <=> 3-Phospho-D-glyceroyl phosphate + NADH + H+ (R01061, EC 1.2.1.12). Catalysed by glyceraldehyde 3-phosphate dehydrogenase (phosphorylating): Pat9b_1937, Pat9b_2201.
7. 3-Phospho-D-glyceroyl phosphate <=> 3-Phospho-D-glycerate. ATP + 3-Phospho-D-glycerate <=> ADP + 3-Phospho-D-glyceroyl phosphate (R01512, EC 2.7.2.3). Catalysed by phosphoglycerate kinase: Pat9b_3202.
8. 3-Phospho-D-glycerate <=> 2-Phospho-D-glycerate. 2-Phospho-D-glycerate <=> 3-Phospho-D-glycerate (R01518, EC 5.4.2.11). Catalysed by 2,3-bisphosphoglycerate-dependent phosphoglycerate mutase: Pat9b_1147; 2,3-bisphosphoglycerate-dependent phosphoglycerate mutase: Pat9b_0603.
9. 2-Phospho-D-glycerate <=> Phosphoenolpyruvate. 2-Phospho-D-glycerate <=> Phosphoenolpyruvate + H2O (R00658, EC 4.2.1.11). Catalysed by enolase 1/2/3: Pat9b_3092, Pat9b_4856.
10. Phosphoenolpyruvate => Pyruvate. ATP + Pyruvate <=> ADP + Phosphoenolpyruvate (R00200, EC 2.7.1.40). Catalysed by pyruvate kinase: Pat9b_1674, Pat9b_2301.

Gluconeogenesis, oxaloacetate => fructose-6P (module M00003, complete in this genome):
1. Oxaloacetate => Phosphoenolpyruvate. ATP + Oxaloacetate <=> ADP + Phosphoenolpyruvate + CO2 (R00341, EC 4.1.1.49). Catalysed by phosphoenolpyruvate carboxykinase (ATP): Pat9b_3701, Pat9b_5004.
2. Phosphoenolpyruvate <=> 2-Phospho-D-glycerate. Reaction R00658 (Pat9b_3092, Pat9b_4856), as in step 9 of module M00001.
3. 2-Phospho-D-glycerate <=> 3-Phospho-D-glycerate. Reaction R01518 (Pat9b_1147, Pat9b_0603), as in step 8 of module M00001.
4. 3-Phospho-D-glycerate <=> 3-Phospho-D-glyceroyl phosphate. Reaction R01512 (Pat9b_3202), as in step 7 of module M00001.
5. 3-Phospho-D-glyceroyl phosphate <=> D-Glyceraldehyde 3-phosphate. Reaction R01061 (Pat9b_1937, Pat9b_2201), as in step 6 of module M00001.
6. D-Glyceraldehyde 3-phosphate <=> Glycerone phosphate. Reaction R01015 (Pat9b_3875), as in step 5 of module M00001.
7. Glycerone phosphate + D-Glyceraldehyde 3-phosphate <=> D-Fructose 1,6-bisphosphate. Reaction R01068 (Pat9b_1034, Pat9b_1798, Pat9b_2450, Pat9b_3201, Pat9b_3373, Pat9b_3374, Pat9b_2618), as in step 4 of module M00001.
8. D-Fructose 1,6-bisphosphate => D-Fructose 6-phosphate. D-Fructose 1,6-bisphosphate + H2O <=> D-Fructose 6-phosphate + Orthophosphate (R00762, EC 3.1.3.11). Catalysed by fructose-1,6-bisphosphatase II: Pat9b_3871; fructose-1,6-bisphosphatase I: Pat9b_3524.

Pyruvate oxidation, pyruvate => acetyl-CoA (module M00307, complete in this genome):
1. Pyruvate + Thiamin diphosphate => 2-(alpha-Hydroxyethyl)thiamine diphosphate. Pyruvate + Thiamin diphosphate <=> 2-(alpha-Hydroxyethyl)thiamine diphosphate + CO2 (R00014, EC 1.2.4.1). Catalysed by pyruvate dehydrogenase E1 component: Pat9b_0688.
2. 2-(alpha-Hydroxyethyl)thiamine diphosphate + Enzyme N6-(lipoyl)lysine <=> [Dihydrolipoyllysine-residue acetyltransferase] S-acetyldihydrolipoyllysine + Thiamin diphosphate (R03270, EC 1.2.4.1). Catalysed by pyruvate dehydrogenase E1 component: Pat9b_0688.
3. [Dihydrolipoyllysine-residue acetyltransferase] S-acetyldihydrolipoyllysine <=> Acetyl-CoA + Enzyme N6-(dihydrolipoyl)lysine. Acetyl-CoA + Enzyme N6-(dihydrolipoyl)lysine <=> CoA + [Dihydrolipoyllysine-residue acetyltransferase] S-acetyldihydrolipoyllysine (R02569, EC 2.3.1.12). Catalysed by pyruvate dehydrogenase E2 component (dihydrolipoyllysine-residue acetyltransferase): Pat9b_0689.
  Alternative to steps 1-3: Pyruvate => Acetyl-CoA. Pyruvate + CoA + NAD+ <=> Acetyl-CoA + CO2 + NADH + H+ (R00209, EC 1.2.1.104). Catalysed by pyruvate dehydrogenase E1 component: Pat9b_0688; dihydrolipoyl dehydrogenase: Pat9b_0690; pyruvate dehydrogenase E2 component (dihydrolipoyllysine-residue acetyltransferase): Pat9b_0689. Alternatively: 2 Reduced ferredoxin + Acetyl-CoA + CO2 + 2 H+ <=> 2 Oxidized ferredoxin + Pyruvate + CoA (R01196, EC 1.2.7.1). Catalysed by pyruvate-ferredoxin/flavodoxin oxidoreductase: Pat9b_2027, Pat9b_4422. Alternatively: Pyruvate + CoA + Oxidized flavodoxin <=> Acetyl-CoA + CO2 + Reduced flavodoxin (R10866, EC 1.2.8.1). Catalysed by pyruvate-ferredoxin/flavodoxin oxidoreductase: Pat9b_2027, Pat9b_4422.
4. Enzyme N6-(dihydrolipoyl)lysine <=> Enzyme N6-(lipoyl)lysine. Enzyme N6-(dihydrolipoyl)lysine + NAD+ <=> Enzyme N6-(lipoyl)lysine + NADH + H+ (R07618, EC 1.8.1.4). Catalysed by dihydrolipoyl dehydrogenase: Pat9b_0690.

Further reactions:
  alpha-D-Glucose <=> beta-D-Glucose (R01602, EC 5.1.3.3). Catalysed by aldose 1-epimerase: Pat9b_1148.
  beta-D-Glucose => beta-D-Glucose 6-phosphate. ATP + beta-D-Glucose <=> ADP + beta-D-Glucose 6-phosphate (R01600, EC 2.7.1.2). Catalysed by glucokinase: Pat9b_2817.
  alpha-D-Glucose 6-phosphate <=> beta-D-Glucose 6-phosphate (R02739, EC 5.1.3.15, 5.3.1.9). Catalysed by glucose-6-phosphate 1-epimerase: Pat9b_2202; glucose-6-phosphate isomerase: Pat9b_0237.
  alpha-D-Glucose 6-phosphate <=> beta-D-Fructose 6-phosphate (R02740, EC 5.3.1.9). Catalysed by glucose-6-phosphate isomerase: Pat9b_0237.
  Pyruvate <=> Phosphoenolpyruvate. ATP + Pyruvate + H2O <=> AMP + Phosphoenolpyruvate + Orthophosphate (R00199, EC 2.7.9.2). Catalysed by pyruvate, water dikinase: Pat9b_1660.
  Acetate => Acetyl-CoA. ATP + Acetate + CoA <=> AMP + Diphosphate + Acetyl-CoA (R00235, EC 6.2.1.1). Catalysed by acetyl-CoA synthetase: Pat9b_0328.
  Acetaldehyde <=> Acetate. Acetaldehyde + NAD+ + H2O <=> Acetate + NADH + H+ (R00710, EC 1.2.1.3). Catalysed by aldehyde dehydrogenase (NAD+): Pat9b_1863, Pat9b_2487.
  Acetaldehyde <=> Acetate. Acetaldehyde + NADP+ + H2O <=> Acetate + NADPH + H+ (R00711, EC 1.2.1.-). Catalysed by aldehyde dehydrogenase: Pat9b_0931, Pat9b_1565.
  Ethanol <=> Acetaldehyde. Ethanol + NADP+ <=> Acetaldehyde + NADPH + H+ (R00746, EC 1.1.1.2). Catalysed by alcohol/geraniol dehydrogenase (NADP+): Pat9b_5232; alcohol dehydrogenase (NADP+): Pat9b_0305, Pat9b_4237, Pat9b_5890.
  Ethanol <=> Acetaldehyde. Ethanol + NAD+ <=> Acetaldehyde + NADH + H+ (R00754, EC 1.1.1.1). Catalysed by S-(hydroxymethyl)glutathione dehydrogenase / alcohol dehydrogenase: Pat9b_2644; acetaldehyde dehydrogenase / alcohol dehydrogenase: Pat9b_2178; alcohol dehydrogenase, propanol-preferring: Pat9b_0932.
  D-Glucose 1-phosphate => alpha-D-Glucose. D-Glucose 1-phosphate + H2O <=> alpha-D-Glucose + Orthophosphate (R00947, EC 3.1.3.10). Catalysed by glucose-1-phosphatase: Pat9b_1384; glucose-1-phosphatase: Pat9b_3939.
  D-Glucose 1-phosphate <=> alpha-D-Glucose 6-phosphate (R00959, EC 5.4.2.2). Catalysed by phosphoglucomutase: Pat9b_1097.
  D-Glucose => alpha-D-Glucose 6-phosphate. Protein N(pi)-phospho-L-histidine + D-Glucose <=> Protein histidine + alpha-D-Glucose 6-phosphate (R02738, EC 2.7.1.199). Catalysed by sugar PTS system EIIA component: Pat9b_2840; glucose PTS system EIICB or EIICBA component: Pat9b_1490; maltose/glucose PTS system EIICB component: Pat9b_1757, Pat9b_2058.
  Salicin => Salicin 6-phosphate. Protein N(pi)-phospho-L-histidine + Salicin <=> Protein histidine + Salicin 6-phosphate (R04394, EC 2.7.1.-). Catalysed by beta-glucoside (arbutin/salicin/cellobiose) PTS system EIICB component: Pat9b_5887; sugar PTS system EIIA component: Pat9b_2840.
  Salicin 6-phosphate => beta-D-Glucose 6-phosphate. Salicin 6-phosphate + H2O <=> Salicyl alcohol + beta-D-Glucose 6-phosphate (R05134, EC 3.2.1.86). Catalysed by 6-phospho-beta-glucosidase: Pat9b_4251; 6-phospho-beta-glucosidase: Pat9b_0409, Pat9b_3157, Pat9b_4243, Pat9b_4249, Pat9b_4386, Pat9b_4392, Pat9b_5888.
  Arbutin => Arbutin 6-phosphate. Protein N(pi)-phospho-L-histidine + Arbutin <=> Protein histidine + Arbutin 6-phosphate (R05132, EC 2.7.1.-). Catalysed by beta-glucoside (arbutin/salicin/cellobiose) PTS system EIICB component: Pat9b_5887; sugar PTS system EIIA component: Pat9b_2840.
  Arbutin 6-phosphate => beta-D-Glucose 6-phosphate. Arbutin 6-phosphate + H2O <=> Hydroquinone + beta-D-Glucose 6-phosphate (R05133, EC 3.2.1.86). Catalysed by 6-phospho-beta-glucosidase: Pat9b_4251; 6-phospho-beta-glucosidase: Pat9b_0409, Pat9b_3157, Pat9b_4243, Pat9b_4249, Pat9b_4386, Pat9b_4392, Pat9b_5888.

Other genes on the map:
  Pat9b_0349: Gluconate 2-dehydrogenase (acceptor) [K06150; EC 1.1.99.3]
  Pat9b_4308: Gluconate 2-dehydrogenase (acceptor) [K06150; EC 1.1.99.3]

Modules complete in this genome:
  Glycolysis, core module involving three-carbon compounds (M00002)
  Gluconeogenesis, oxaloacetate => fructose-6P (M00003)
  Glycolysis (Embden-Meyerhof pathway), glucose => pyruvate (M00001)
  Pyruvate oxidation, pyruvate => acetyl-CoA (M00307)
